Glyoxylate and dicarboxylate metabolism - Anolis carolinensis (green anole)
KEGG pathway acs00630
Organism: Anolis carolinensis (green anole) (Eukaryotes > Animals > Reptiles > Squamata)
Genes are placed on KEGG's reference pathway by orthology. The organism may not use every step.
Class: Metabolism > Carbohydrate metabolism

Propanoyl-CoA metabolism, propanoyl-CoA => succinyl-CoA (module M00741, complete in this genome)
1) Propanoyl-CoA => (S)-Methylmalonyl-CoA. ATP + Propanoyl-CoA + HCO3- <=> ADP + Orthophosphate + (S)-Methylmalonyl-CoA (R01859, EC 6.4.1.3). Catalysed by propionyl-CoA carboxylase alpha subunit: pcca (100566931); propionyl-CoA carboxylase beta subunit: pccb (100558858).
2) (S)-Methylmalonyl-CoA => (R)-Methylmalonyl-CoA. (R)-Methylmalonyl-CoA <=> (S)-Methylmalonyl-CoA (R02765, EC 5.1.99.1). Catalysed by methylmalonyl-CoA/ethylmalonyl-CoA epimerase: mcee (100559748).
3) (R)-Methylmalonyl-CoA <=> Succinyl-CoA (R00833, EC 5.4.99.2). Catalysed by methylmalonyl-CoA mutase: mmut (100556169).

Photorespiration (module M00532, partly present)
1) D-Ribulose 1,5-bisphosphate => 2-Phosphoglycolate + 3-Phospho-D-glycerate. Reaction R03140. No gene is listed for this step.
2) 2-Phosphoglycolate => Glycolate. 2-Phosphoglycolate + H2O <=> Glycolate + Orthophosphate (R01334, EC 3.1.3.18). Catalysed by phosphoglycolate phosphatase: pgp (100552558).
3) Glycolate + Oxygen <=> Glyoxylate + Hydrogen peroxide (R00475, EC 1.1.3.15). Catalysed by (S)-2-hydroxy-acid oxidase: hao2 (100558810), hao1 (100567243).
4) Hydrogen peroxide => Oxygen. 2 Hydrogen peroxide <=> Oxygen + 2 H2O (R00009, EC 1.11.1.6). Catalysed by catalase: 100564271, 100564467, cat (100566382), 103279986.
5) From the product of step 3: Glyoxylate + L-Glutamate => 2-Oxoglutarate + Glycine. Glycine + 2-Oxoglutarate <=> Glyoxylate + L-Glutamate (R00372, EC 2.6.1.44). Catalysed by alanine-glyoxylate transaminase / (R)-3-amino-2-methylpropionate-pyruvate transaminase: agxt2 (100565387); alanine-glyoxylate transaminase / serine-glyoxylate transaminase / serine-pyruvate transaminase: agxt (100559450).
* Alternative to step 5: Glyoxylate => Glycine. L-Alanine + Glyoxylate <=> Pyruvate + Glycine (R00369, EC 2.6.1.44). Catalysed by alanine-glyoxylate transaminase / (R)-3-amino-2-methylpropionate-pyruvate transaminase: agxt2; alanine-glyoxylate transaminase / serine-glyoxylate transaminase / serine-pyruvate transaminase: agxt.
6) Glycine => L-Serine. 5,10-Methylenetetrahydrofolate + Glycine + H2O <=> Tetrahydrofolate + L-Serine (R00945, EC 2.1.2.1). Catalysed by glycine hydroxymethyltransferase: shmt1 (100551834), shmt2 (100552080).
7) L-Serine + Glyoxylate <=> Hydroxypyruvate + Glycine (R00588, EC 2.6.1.45). Catalysed by alanine-glyoxylate transaminase / serine-glyoxylate transaminase / serine-pyruvate transaminase: agxt.
8) Hydroxypyruvate => D-Glycerate. D-Glycerate + NAD+ <=> Hydroxypyruvate + NADH + H+ (R01388, EC 1.1.1.81). Catalysed by glyoxylate/hydroxypyruvate reductase: grhpr (100558748). Alternatively: D-Glycerate + NADP+ <=> Hydroxypyruvate + NADPH + H+ (R01392, EC 1.1.1.79, 1.1.1.81). Catalysed by glyoxylate/hydroxypyruvate reductase: grhpr.
9) D-Glycerate => 3-Phospho-D-glycerate. Reaction R01514. No gene is listed for this step.
10) From the product of step 7: Glycine => Ammonia. Glycine + Tetrahydrofolate + NAD+ <=> 5,10-Methylenetetrahydrofolate + Ammonia + CO2 + NADH + H+ (R01221, EC 1.4.1.27). Catalysed by glycine cleavage system P protein (glycine dehydrogenase): gldc (100551520); dihydrolipoyl dehydrogenase: dld (100561889); glycine cleavage system T protein (aminomethyltransferase): amt (100559645); glycine cleavage system H protein: 100565290, gcsh (100566038).

Glyoxylate cycle (module M00012, partly present)
1) Acetyl-CoA + Oxaloacetate <=> Citrate. Citrate + CoA <=> Acetyl-CoA + H2O + Oxaloacetate (R00351, EC 2.3.3.1). Catalysed by citrate synthase: cs (100556301).
2) Citrate <=> cis-Aconitate. Citrate <=> cis-Aconitate + H2O (R01325, EC 4.2.1.3). Catalysed by aconitate hydratase: aco1 (100555878), aco2 (100568244).
3) cis-Aconitate <=> Isocitrate. Isocitrate <=> cis-Aconitate + H2O (R01900, EC 4.2.1.3). Catalysed by aconitate hydratase: aco1, aco2.
4) Isocitrate => Glyoxylate. Reaction R00479. No gene is listed for this step.
5) Acetyl-CoA + Glyoxylate => (S)-Malate. Reaction R00472 or R00473 then R10612. No gene is listed for this step.
6) (S)-Malate <=> Oxaloacetate. (S)-Malate + NAD+ <=> Oxaloacetate + NADH + H+ (R00342, EC 1.1.1.37). Catalysed by malate dehydrogenase: mdh1 (100553622); malate dehydrogenase: mdh2 (100563761).

Further reactions
* Acetyl-CoA => Acetoacetyl-CoA. 2 Acetyl-CoA <=> CoA + Acetoacetyl-CoA (R00238, EC 2.3.1.9). Catalysed by acetyl-CoA C-acetyltransferase: acat1 (100560489), acat2 (100561414).
* (2S)-Ethylmalonyl-CoA <=> (2R)-Ethylmalonyl-CoA (R09979, EC 5.1.99.1). Catalysed by methylmalonyl-CoA/ethylmalonyl-CoA epimerase: mcee.
* Glycolate <=> Glyoxylate. Glycolate + NADP+ <=> Glyoxylate + NADPH + H+ (R00465, EC 1.1.1.79). Catalysed by glyoxylate/hydroxypyruvate reductase: grhpr.
* L-Glutamate => L-Glutamine. ATP + L-Glutamate + Ammonia <=> ADP + Orthophosphate + L-Glutamine (R00253, EC 6.3.1.2). Catalysed by glutamine synthetase: 100559692, glul (100561986).
* Hydroxypyruvate <=> 2-Hydroxy-3-oxopropanoate (R01394, EC 5.3.1.22). Catalysed by hydroxypyruvate isomerase: hyi (100566098).
* D-Glycerate => 2-Phospho-D-glycerate. D-Glycerate + ATP <=> 2-Phospho-D-glycerate + ADP (R08572, EC 2.7.1.165). Catalysed by glycerate 2-kinase: glyctk (100558398).
* Acetate => Acetyl-CoA. ATP + Acetate + CoA <=> AMP + Diphosphate + Acetyl-CoA (R00235, EC 6.2.1.1). Catalysed by acetyl-CoA synthetase: 100554852, acss2 (100560646), acss1 (100561615).
* 4-Hydroxy-2-oxoglutarate <=> Pyruvate + Glyoxylate (R00470, EC 4.1.3.16). Catalysed by 4-hydroxy-2-oxoglutarate aldolase: hoga1 (100566929).
* N-Formylderivatives => Formate. L-Formylkynurenine + H2O <=> Formate + L-Kynurenine (R01959, EC 3.5.1.9). Catalysed by arylformamidase: afmid (100564970).

Compounds on the reference map, across all species
Oxygen; CO2; Ammonia; Pyruvate; Acetyl-CoA; L-Glutamate; 2-Oxoglutarate; Hydrogen peroxide; Acetate; Oxaloacetate; Glycine; Succinate; Glyoxylate; L-Aspartate; Formate; L-Glutamine; L-Serine; Succinyl-CoA; Propanoyl-CoA; Glycerone phosphate; Butanoyl-CoA; (S)-Malate; Citrate; Glycolate; Hydroxypyruvate; 3-Phospho-D-glycerate; Oxalate; D-Glycerate; Glycolaldehyde; Isocitrate; Oxalyl-CoA; Acetoacetyl-CoA; cis-Aconitate; meso-Tartaric acid; 2-Phospho-D-glycerate; (S)-Methylmalonyl-CoA; Formyl-CoA; Crotonoyl-CoA; Pentanoyl-CoA; (R,R)-Tartaric acid; Dihydroxyfumarate; 2-Phosphoglycolate; 4-Hydroxy-2-oxoglutarate; 2-Hydroxy-3-oxopropanoate; D-Ribulose 1,5-bisphosphate; (R)-Methylmalonyl-CoA; Ethylene glycol; Mesaconate; 3-Ethylmalate; 3-Oxalomalate; 3-Propylmalate; Formyl phosphate; 2-Hydroxy-3-oxoadipate; 2-Hydroxy-3-oxosuccinate; trans-2,3-Epoxysuccinate; (R)-3-Hydroxybutanoyl-CoA; L-threo-3-Methylaspartate; L-Malyl-CoA; Iminoaspartate; L-erythro-3-Methylmalyl-CoA; 2-Methylfumaryl-CoA; N-Formylderivatives; (2S)-Ethylmalonyl-CoA; (2S)-Methylsuccinyl-CoA; D-erythro-3-Hydroxyaspartate; (2R)-Ethylmalonyl-CoA; D-Ribulose 1-phosphate

Modules complete in this genome
* Propanoyl-CoA metabolism, propanoyl-CoA => succinyl-CoA (M00741)
* Glycine cleavage system (M00621)

Related pathways
* Glycolysis / Gluconeogenesis; Citrate cycle (TCA cycle); Pentose phosphate pathway; Ascorbate and aldarate metabolism; Fatty acid degradation; Purine metabolism; Alanine, aspartate and glutamate metabolism; Glycine, serine and threonine metabolism; Cysteine and methionine metabolism; Pyruvate metabolism; Vitamin B6 metabolism; Nitrogen metabolism
